UMP biosynthesis via salvage pathway in Cucumis sativus

Class: Pyrimidine metabolism. Proteins placed by automatic annotation (unreviewed entries).

Sub-pathway: UMP from uridine
Step 1 of 1: uridine/cytidine kinase (EC 2.7.1.48). Genes: Csa_7G195270 (A0A0A0K3N9)
  uridine + ATP = UMP + ADP + H(+) [RHEA:16825]
  cytidine + ATP = CMP + ADP + H(+) [RHEA:24674]
Step 1 of 1: uridine/cytidine kinase (EC 2.7.1.48). Genes: Csa_3G271320 (A0A0A0L9T1)
  cytidine + ATP = CMP + ADP + H(+) [RHEA:24674]
  uridine + ATP = UMP + ADP + H(+) [RHEA:16825]

Not placed at a step:
Other members. Genes: Csa_4G297440 (A0A0A0KZP7)
